Organism: Trichophyton benhamiae CBS 112371. Proteins placed by automatic annotation (unreviewed entries).

Member: ribonucleoside-diphosphate reductase (EC 1.17.4.1). Genes: ARB_02698 (D4B2H0)
  a 2'-deoxyribonucleoside 5'-diphosphate + [thioredoxin]-disulfide + H2O = a ribonucleoside 5'-diphosphate + [thioredoxin]-dithiol [RHEA:23252]

Pathway: DNA replication (genetic information processing) in Trichophyton benhamiae CBS 112371.
